# UQCC3
Organism: Homo sapiens
Evidence: text mining, prediction, high-throughput screens or automatic expansion of pathway diagrams; not curated as such by hand
Identifier: Q6UW78
Protein name: Ubiquinol-cytochrome-c reductase complex assembly factor 3

Text-mined or predicted regulation:
- Transcription factors without a cited paper, each regulates transcription of UQCC3: EGR1, ETS1, TFAP2C [PAZAR, DoRothEA confidence D]; SP2 [ENCODE-proximal]